Pyruvate oxidation in Fervidicoccus fontis Kam940

Genome GCF_000258425.1 (Crenarchaeota); 6 of 10 orthologous groups present.

- AcoB, Pyruvate/2-oxoglutarate/acetoin dehydrogenase complex, dehydrogenase (E1) component, beta subunit (COG0022; EC 1.2.4.1): FFONT_RS04380 (WP_148683650.1, 329 aa)
  N(6)-[(R)-lipoyl]-L-lysyl-[protein] + pyruvate + H(+) = N(6)-[(R)-S(8)-acetyldihydrolipoyl]-L-lysyl-[protein] + CO2
- PorA, Pyruvate:ferredoxin oxidoreductase or related 2-oxoacid:ferredoxin oxidoreductase, alpha subunit (COG0674; EC 1.2.7.1): FFONT_RS01605 (WP_014557466.1, 404 aa), FFONT_RS02705 (WP_014557691.1, 633 aa), FFONT_RS04620 (WP_014558070.1, 412 aa), FFONT_RS06000 (WP_014558342.1, 408 aa)
  2 oxidized [2Fe-2S]-[ferredoxin] + pyruvate + CoA = 2 reduced [2Fe-2S]-[ferredoxin] + acetyl-CoA + CO2 + H(+)
- PorB, Pyruvate:ferredoxin oxidoreductase or related 2-oxoacid:ferredoxin oxidoreductase, beta subunit (COG1013; EC 1.2.7.1): FFONT_RS01600 (WP_014557465.1, 288 aa), FFONT_RS02700 (WP_014557690.1, 311 aa), FFONT_RS04625 (WP_014558071.1, 319 aa), FFONT_RS05995 (WP_014558341.1, 318 aa)
  2 oxidized [2Fe-2S]-[ferredoxin] + pyruvate + CoA = 2 reduced [2Fe-2S]-[ferredoxin] + acetyl-CoA + CO2 + H(+)
- PorG, Pyruvate:ferredoxin oxidoreductase or related 2-oxoacid:ferredoxin oxidoreductase, gamma subunit (COG1014; EC 1.2.7.1): FFONT_RS01615 (WP_014557468.1, 195 aa), FFONT_RS02075 (WP_014557563.1, 204 aa), FFONT_RS02705 (WP_014557691.1, 633 aa), FFONT_RS05060 (WP_014558159.1, 203 aa), FFONT_RS06010 (WP_148683746.1, 205 aa)
  2 oxidized [2Fe-2S]-[ferredoxin] + pyruvate + CoA = 2 reduced [2Fe-2S]-[ferredoxin] + acetyl-CoA + CO2 + H(+)
- AcoA, TPP-dependent pyruvate or acetoin dehydrogenase subunit alpha (COG1071; EC 1.2.4.1): FFONT_RS04375 (WP_014558021.1, 335 aa)
  N(6)-[(R)-lipoyl]-L-lysyl-[protein] + pyruvate + H(+) = N(6)-[(R)-S(8)-acetyldihydrolipoyl]-L-lysyl-[protein] + CO2
- PorD, Pyruvate:ferredoxin oxidoreductase or related 2-oxoacid:ferredoxin oxidoreductase, delta subunit (COG1144; EC 1.2.7.1): FFONT_RS01610 (WP_014557467.1, 98 aa), FFONT_RS06005 (WP_244403671.1, 110 aa), FFONT_RS07100 (WP_014558069.1, 374 aa)
  2 oxidized [2Fe-2S]-[ferredoxin] + pyruvate + CoA = 2 reduced [2Fe-2S]-[ferredoxin] + acetyl-CoA + CO2 + H(+)
Not found in this genome: AceF (COG0508), PflD (COG1882), AceE (COG2609), PDC1 (COG3961)
